Receptor: THBD
Organism: Equus caballus

Ligands in cell-cell communication lists:
- LOC100630489: listed by ConnectomeDB2025; inferred from the human pair; PMID 9395524